Glutathione biosynthesis in Fusarium sarcochroum

Class: Sulfur metabolism. Proteins placed by automatic annotation (unreviewed entries).

Sub-pathway: glutathione from L-cysteine and L-glutamate
Step 1 of 2: glutamate--cysteine ligase (EC 6.3.2.2). Genes: FSARC_7111 (A0A8H4TVR6)
  L-cysteine + L-glutamate + ATP = gamma-L-glutamyl-L-cysteine + ADP + phosphate + H(+) [RHEA:13285]
Step 2 of 2: glutathione synthase (EC 6.3.2.3). Genes: FSARC_4329 (A0A8H4XAP9)
  gamma-L-glutamyl-L-cysteine + glycine + ATP = glutathione + ADP + phosphate + H(+) [RHEA:13557]

Not placed at a step:
Other members. Genes: FSARC_12211 (A0A8H4TA02)
